Organism: Devosia lucknowensis. Proteins placed by automatic annotation (unreviewed entries).

Sub-pathway: XMP from IMP
Step 1 of 1: IMP dehydrogenase (EC 1.1.1.205). Genes: guaB (SAMN06295905_0620, A0A1Y6EHM2)
  IMP + NAD(+) + H2O = XMP + NADH + H(+) [RHEA:11708]

Pathway: XMP biosynthesis via de novo pathway (purine metabolism) in Devosia lucknowensis.
